# Vancomycin resistance - Bartonella krasnovii OE 1-1
KEGG pathway barn01502
Organism: Bartonella krasnovii OE 1-1 (Prokaryotes > Bacteria > Alphaproteobacteria > Bartonella)
The steps and any description are KEGG's general ones. This genome's genes are matched to them by orthology.
Class: Human Diseases > Drug resistance: antimicrobial

[Genes]
* D1092_05625: D-alanine--D-alanine ligase [K01921; EC 6.3.2.4]
* alr (D1092_06230): alanine racemase [K01775; EC 5.1.1.1]
* D1092_05660: UDP-N-acetylmuramoylalanyl-D-glutamyl-2,6-diaminopimelate--D-alanyl-D-alanine ligase [K01929; EC 6.3.2.10]
* D1092_05655: phospho-N-acetylmuramoyl-pentapeptide-transferase [K01000; EC 2.7.8.13]
* D1092_05640: UDP-N-acetylglucosamine--N-acetylmuramyl-(pentapeptide) pyrophosphoryl-undecaprenol N-acetylglucosamine transferase [K02563; EC 2.4.1.227]
